Mycolic acid biosynthesis - Kocuria sp. KD4
KEGG pathway kod00074
Organism: Kocuria sp. KD4 (Prokaryotes > Bacteria > Actinomycetota > Kocuria)
Genes are placed on KEGG's reference pathway by orthology. The organism may not use every step.
Class: Metabolism > Lipid metabolism

Mycolic acids are alpha-alkyl, beta-hydroxy long-chain fatty acids, which are essential components of the cell walls of mycobacteria and related bacteria such as Nocardia and Rhodococcus. The structures of mycolic acids are composed of a meromycolic chain and an alpha-branch. Functional groups and carbon chain lengths vary depending on the genus, species and strain levels of bacteria. Corynebacteria also synthesize mycolic acids, called corynomycolic acids, which are shorter and less modified than mycobacterial mycolic acids. In mycobacteria, the biosynthetic pathway starts with de novo synthesis and elongation of fatty acids by FAS I and FAS II, respectively. FAS II products undergo further elongation, desaturation and modification to produce meromycolic acids, while carboxylation of very-long-chain acyl-CoA further elongated by FAS I yields carboxyacyl-CoA (alpha-branch). Mycolic beta-ketoester formed by condensation of the activated meromycolic chain and the carboxylated acyl chain, upon reduction, leads to the mature mycolate, TMM (trehalose monomycolate). Mycolyltransferase (Ag85) then catalyzes the transfer of a mycolate from TMM to the cell wall arabinogalactan and to other TMMs to form mAGP and TDM (trehalose dimycolate), respectively.

## Reactions
  Acetyl-CoA => Malonyl-CoA. ATP + Acetyl-CoA + HCO3- <=> ADP + Orthophosphate + Malonyl-CoA (R00742, EC 6.4.1.2). Catalysed by acetyl-CoA/propionyl-CoA/long-chain acyl-CoA carboxylase, biotin carboxylase, biotin carboxyl carrier protein: HBK84_09025, HBK84_11435.
  Malonyl-CoA + Acyl-carrier protein => Malonyl-[acyl-carrier protein]. Malonyl-CoA + Acyl-carrier protein <=> CoA + Malonyl-[acyl-carrier protein] (R01626, EC 2.3.1.39). Catalysed by [acyl-carrier-protein] S-malonyltransferase: HBK84_05590.
  Very-long-chain acyl-CoA => Very-long-chain alpha-carboxyacyl-CoA. ATP + Very-long-chain acyl-CoA + HCO3- <=> ADP + Orthophosphate + Very-long-chain alpha-carboxyacyl-CoA (R13256, EC 6.4.1.-). Catalysed by acetyl-CoA/propionyl-CoA/long-chain acyl-CoA carboxylase, biotin carboxylase, biotin carboxyl carrier protein: HBK84_09025, HBK84_11435; propionyl-CoA/long-chain acyl-CoA carboxylase carboxyl transferase subunit: HBK84_08955.
  Apo-[acyl-carrier protein] => Acyl-carrier protein. CoA + Apo-[acyl-carrier protein] <=> Adenosine 3',5'-bisphosphate + Acyl-carrier protein (R01625, EC 2.7.8.7). Catalysed by holo-[acyl-carrier protein] synthase: HBK84_03550, HBK84_11030.

## Other genes on the map
  HBK84_05580: acyl carrier protein [K02078]
